Organism: Malus domestica
Source: MapMan bin assignment (PLAZA 5.0)

Genes assigned to this bin (11):
MD07G1160600, MD14G1055100, MD01G1089100, MD14G1140000, MD01G1089000, MD03G1084800, MD17G1042100, MD14G1140800, MD12G1056600, MD06G1123800, MD13G1032200

MapMan bin: Solute transport > carrier-mediated transport > CDF superfamily > CDF family > zinc cation transporter (Zn-CDF)
Identifier: 24.2.9.2.3
Parent bin: Solute transport > carrier-mediated transport > CDF superfamily > CDF family
